MapMan bin: Cellular respiration > oxidative phosphorylation > cytochrome c oxidase complex > accessory assembly components > component COX11
Species: Citrus clementina
Database: MapMan bin assignment (PLAZA 5.0)
Identifier: 2.4.5.2.1
Parent bin: Cellular respiration > oxidative phosphorylation > cytochrome c oxidase complex > accessory assembly components

Genes assigned to this bin (1):
- LOC18040784 (cytochrome c oxidase assembly protein COX11, mitochondrial)
